# Protein homeostasis > protein quality control > plastidial Hsp70 chaperone system

Organism: Marchantia polymorpha
Source: MapMan bin assignment (MapMan store resource 538)

Protein homeostasis > protein quality control > plastidial Hsp70 chaperone system > chaperone (cpHsc70) (2):
mapoly0110s0006 mapoly0110s0012

Protein homeostasis > protein quality control > plastidial Hsp70 chaperone system > co-chaperone (Hsp40) (2):
mapoly0020s0120 mapoly0030s0106

Protein homeostasis > protein quality control > plastidial Hsp70 chaperone system > nucleotide exchange factor (CGE) (1):
- mapoly0164s0013

Identifier: 19.1.4
Parent bin: Protein homeostasis > protein quality control
Child terms with annotated genes: Protein homeostasis > protein quality control > plastidial Hsp70 chaperone system > chaperone (cpHsc70) (2); Protein homeostasis > protein quality control > plastidial Hsp70 chaperone system > co-chaperone (Hsp40) (2); Protein homeostasis > protein quality control > plastidial Hsp70 chaperone system > nucleotide exchange factor (CGE) (1)
